Amino acid metabolism > biosynthesis > shikimate family > tryptophan > indole-3-glycerol phosphate synthase
Panicum hallii, MapMan bin assignment (PLAZA 5.0)

Identifier: 4.1.5.3.4
Parent bin: Amino acid metabolism > biosynthesis > shikimate family > tryptophan

Genes assigned to this bin (4):
Pahal.2G103100, Pahal.2G157200, Pahal.4G340300, Pahal.7G183600
